A KEGG organism pathway
Organism: Streptococcus lactarius (Prokaryotes > Bacteria > Bacilli > Streptococcus)
Derived from the reference map by orthology, which does not show that the pathway is active here.

Genes:
* recJ (J4854_07075): single-stranded-DNA-specific exonuclease RecJ [K07462; EC 3.1.-.-]
* J4854_01225: single-stranded DNA-binding protein [K03111]
* ssb (J4854_04140): single-stranded DNA-binding protein [K03111]
* J4854_08625: single-stranded DNA-binding protein [K03111]
* recF (J4854_10260): DNA replication/repair protein RecF [K03629]
* recO (J4854_00275): DNA repair protein RecO [K03584]
* recR (J4854_03585): recombination protein RecR [K06187]
* recA (J4854_09955): recombinase RecA [K03553]
* polA (J4854_00765): DNA polymerase I [K02335; EC 2.7.7.7]
* ruvA (J4854_09975): Holliday junction branch migration protein RuvA [K03550]
* ruvB (J4854_00415): Holliday junction branch migration DNA helicase RuvB [K03551; EC 5.6.2.4]
* recG (J4854_08475): ATP-dependent DNA helicase RecG [K03655; EC 5.6.2.4]
* J4854_09100: ATP-dependent RecD-like DNA helicase [K03581; EC 3.1.11.5]
* J4854_04345: DNA polymerase III subunit alpha [K02337; EC 2.7.7.7]
* J4854_01660: PolC-type DNA polymerase III [K03763; EC 2.7.7.7]
* dnaN (J4854_00025): DNA polymerase III subunit beta [K02338; EC 2.7.7.7]
* dnaX (J4854_06950): DNA polymerase III subunit gamma/tau [K02343; EC 2.7.7.7]
* J4854_03680: DNA polymerase III subunit delta [K02340; EC 2.7.7.7]
* J4854_07930: DNA polymerase III subunit delta' [K02341; EC 2.7.7.7]
* J4854_04055: 3'-5' exoribonuclease [K02342; EC 2.7.7.7]
* J4854_09190: 3'-5' exonuclease [K02342; EC 2.7.7.7]
* J4854_02635: primosomal protein N' [K04066; EC 5.6.2.4]

This pathway is Homologous recombination - Streptococcus lactarius.
KEGG pathway slat03440
Class: Genetic Information Processing > Replication and repair
